Monobactam biosynthesis - Actinomyces sp. Chiba101
KEGG pathway actc00261
Organism: Actinomyces sp. Chiba101 (Prokaryotes > Bacteria > Actinomycetota > Actinomyces)
The steps and any description are KEGG's general ones. This genome's genes are matched to them by orthology.
Class: Metabolism > Biosynthesis of other secondary metabolites

[Reactions]
  L-Aspartate => 4-Phospho-L-aspartate. ATP + L-Aspartate <=> ADP + 4-Phospho-L-aspartate (R00480, EC 2.7.2.4). Catalysed by aspartate kinase: CHIBA101_0167.
  Sulfate => Adenylyl sulfate. ATP + Sulfate <=> Diphosphate + Adenylyl sulfate (R00529, EC 2.7.7.4). Catalysed by sulfate adenylyltransferase subunit 1: CHIBA101_1744; sulfate adenylyltransferase subunit 2: CHIBA101_1743.
  Pyruvate + L-Aspartate 4-semialdehyde => (2S,4S)-4-Hydroxy-2,3,4,5-tetrahydrodipicolinate. L-Aspartate 4-semialdehyde + Pyruvate <=> (2S,4S)-4-Hydroxy-2,3,4,5-tetrahydrodipicolinate + H2O (R10147, EC 4.3.3.7). Catalysed by 4-hydroxy-tetrahydrodipicolinate synthase: CHIBA101_0966, CHIBA101_1667, CHIBA101_2076.
  (2S,4S)-4-Hydroxy-2,3,4,5-tetrahydrodipicolinate => 2,3,4,5-Tetrahydrodipicolinate. 2,3,4,5-Tetrahydrodipicolinate + NAD+ + H2O <=> (2S,4S)-4-Hydroxy-2,3,4,5-tetrahydrodipicolinate + NADH + H+ (R04198, EC 1.17.1.8). Catalysed by 4-hydroxy-tetrahydrodipicolinate reductase: CHIBA101_0963.
  (2S,4S)-4-Hydroxy-2,3,4,5-tetrahydrodipicolinate => 2,3,4,5-Tetrahydrodipicolinate. 2,3,4,5-Tetrahydrodipicolinate + NADP+ + H2O <=> (2S,4S)-4-Hydroxy-2,3,4,5-tetrahydrodipicolinate + NADPH + H+ (R04199, EC 1.17.1.8). Catalysed by 4-hydroxy-tetrahydrodipicolinate reductase: CHIBA101_0963.

[Other genes on the map]
  CHIBA101_0168: aspartate-semialdehyde dehydrogenase [K00133; EC 1.2.1.11]
